RNA processing
Olea europaea, MapMan bin assignment (PLAZA 5.0)

Identifier: 16
Child terms with annotated genes: RNA processing > RNA 5'-end capping (7); RNA processing > messenger ribonucleoparticle (mRNP) export (42); RNA processing > organelle machinery (150); RNA processing > pre-mRNA splicing (190); RNA processing > RNA 3'-end processing (55); RNA processing > RNA surveillance (77); RNA processing > RNA modification (108); RNA processing > ribonuclease activities (26); RNA processing > RNA chaperone activities (7); RNA processing > mRNA sequestration (42); RNA processing > mRNA silencing (32)

RNA processing > RNA 5'-end capping (7):
Oeu043418.1, Oeu005439.1, Oeu004614.2, Oeu027716.3, Oeu060531.1, Oeu044365.1, Oeu026555.1

RNA processing > messenger ribonucleoparticle (mRNP) export (42):
- Oeu000312.2
- Oeu000929.1
- Oeu001129.1
- Oeu002129.1
- Oeu006345.3
- Oeu006356.1
- Oeu011680.1
- Oeu012254.3
- Oeu014626.1
- Oeu015247.1
- Oeu017001.1
- Oeu018237.1
- Oeu018367.1
- Oeu018425.1
- Oeu019333.1
- Oeu023860.1
- Oeu023963.1
- Oeu025945.2
- Oeu026075.1
- Oeu026621.1
- Oeu029936.1
- Oeu031140.2
- Oeu031679.1
- Oeu032043.1
- Oeu032226.1
- Oeu032324.4
- Oeu032696.1
- Oeu033071.1
- Oeu038645.2
- Oeu038646.1
- Oeu041028.3
- Oeu043579.4
- Oeu044053.1
- Oeu045534.1
- Oeu046362.1
- Oeu047071.5
- Oeu050497.1
- Oeu050639.2
- Oeu054162.3
- Oeu055028.2
- Oeu060068.2
- Oeu063697.1

RNA processing > organelle machinery (150):
- Oeu000571.1
- Oeu001359.1
- Oeu001659.1
- Oeu001660.1
- Oeu002508.1
- Oeu002607.1
- Oeu002630.1
- Oeu002924.1
- Oeu003422.1
- Oeu004185.1
- Oeu004411.1
- Oeu005441.1
- Oeu005535.1
- Oeu006015.1
- Oeu006016.1
- Oeu006239.1
- Oeu006344.1
- Oeu006361.1
- Oeu007009.1
- Oeu007482.1
- Oeu007490.1
- Oeu007514.1
- Oeu008197.1
- Oeu008300.1
- Oeu008690.3
- Oeu008898.1
- Oeu008977.1
- Oeu009535.1
- Oeu009681.2
- Oeu009715.2
- Oeu010695.1
- Oeu010709.1
- Oeu010869.1
- Oeu011819.1
- Oeu012210.1
- Oeu012315.1
- Oeu013082.3
- Oeu013280.1
- Oeu015523.1
- Oeu015975.1
- Oeu016142.2
- Oeu016256.1
- Oeu018002.3
- Oeu018415.1
- Oeu019243.1
- Oeu019405.1
- Oeu019438.1
- Oeu020282.1
- Oeu020847.1
- Oeu021325.1
- Oeu022178.1
- Oeu022919.1
- Oeu022971.1
- Oeu023444.2
- Oeu023463.1
- Oeu023837.1
- Oeu023867.1
- Oeu024317.2
- Oeu024341.2
- Oeu024557.1
- Oeu025379.3
- Oeu025766.1
- Oeu025972.1
- Oeu027258.2
- Oeu027261.2
- Oeu028822.1
- Oeu029301.1
- Oeu029544.1
- Oeu030249.1
- Oeu030250.2
- Oeu030367.1
- Oeu030505.1
- Oeu030605.1
- Oeu031986.1
- Oeu032144.1
- Oeu032258.1
- Oeu032538.1
- Oeu032845.1
- Oeu033913.1
- Oeu034153.1
- Oeu034760.1
- Oeu035268.1
- Oeu035561.1
- Oeu035637.1
- Oeu035745.1
- Oeu036064.1
- Oeu036261.1
- Oeu036670.1
- Oeu037405.1
- Oeu037876.2
- Oeu037919.1
- Oeu039243.2
- Oeu039797.1
- Oeu039966.1
- Oeu041519.1
- Oeu042579.1
- Oeu042580.1
- Oeu043297.4
- Oeu043440.1
- Oeu044022.2
- Oeu044203.1
- Oeu044206.2
- Oeu044532.1
- Oeu044560.1
- Oeu045207.1
- Oeu045494.1
- Oeu046013.1
- Oeu046065.1
- Oeu047044.1
- Oeu047045.1
- Oeu047337.2
- Oeu047805.3
- Oeu047914.1
- Oeu049652.2
- Oeu050381.1
- Oeu050713.1
- Oeu050810.2
- Oeu051117.2
- Oeu051395.1
- Oeu052059.1
- Oeu052840.1
- Oeu052869.2
- Oeu052919.1
- Oeu053062.1
- Oeu053729.3
- Oeu053730.2
- Oeu053754.1
- Oeu054614.1
- Oeu056581.1
- Oeu056813.1
- Oeu056844.1
- Oeu056846.1
- Oeu057362.1
- Oeu057518.1
- Oeu057674.1
- Oeu058054.1
- Oeu058294.1
- Oeu059683.2
- Oeu060332.1
- Oeu060351.1
- Oeu060676.3
- Oeu061237.1
- Oeu061347.1
- Oeu061448.2
- Oeu061587.1
- Oeu061914.1
- Oeu063784.1
- Oeu064303.1
- Oeu064617.1
- Oeu064827.1

RNA processing > pre-mRNA splicing (190):
Oeu045705.2, Oeu044822.1, Oeu018728.1, Oeu011940.1, Oeu042538.1, Oeu027950.1, Oeu056905.1, Oeu019036.1, Oeu007445.5, Oeu009903.1, Oeu034779.1, Oeu001837.1, Oeu064498.2, Oeu052505.1, Oeu059397.1, Oeu029116.1, Oeu055086.2, Oeu003918.1, Oeu034562.1, Oeu032531.1, Oeu028475.1, Oeu048825.1, Oeu021911.1, Oeu035768.1, Oeu031662.3,
Oeu015214.1, Oeu056410.1, Oeu060662.1, Oeu046918.1, Oeu023136.1, Oeu024296.1, Oeu000275.2, Oeu005091.1, Oeu035954.1, Oeu011760.2, Oeu064735.1, Oeu047856.1, Oeu002012.3, Oeu037043.1, Oeu030553.1, Oeu006278.1, Oeu015430.1, Oeu040544.2, Oeu055187.1, Oeu037891.1, Oeu015223.1, Oeu007717.1, Oeu025071.1, Oeu030127.2, Oeu012501.1,
Oeu045135.1, Oeu011172.1, Oeu008378.1, Oeu015183.1, Oeu043698.3, Oeu058195.3, Oeu027900.2, Oeu007440.1, Oeu004628.2, Oeu012220.1, Oeu050833.1, Oeu013219.2, Oeu016870.1, Oeu043341.1, Oeu009655.1, Oeu060274.1, Oeu022802.1, Oeu048006.1, Oeu013014.1, Oeu009485.1, Oeu040987.2, Oeu051248.1, Oeu053643.2, Oeu054757.1, Oeu044823.1,
Oeu054129.1, Oeu042904.1, Oeu035537.1, Oeu015944.1, Oeu045924.1, Oeu055385.2, Oeu012499.1, Oeu024228.1, Oeu043883.1, Oeu011279.1, Oeu023259.1, Oeu021519.1, Oeu028098.1, Oeu011224.1, Oeu016078.1, Oeu041045.2, Oeu015515.5, Oeu037290.1, Oeu051845.1, Oeu041345.2, Oeu056734.1, Oeu028476.1, Oeu035163.1, Oeu031694.1, Oeu032567.1,
Oeu039120.1, Oeu015708.1, Oeu046817.1, Oeu002509.2, Oeu042111.1, Oeu011147.2, Oeu027735.1, Oeu011097.1, Oeu062011.2, Oeu058196.1, Oeu008125.2, Oeu049810.1, Oeu012234.1, Oeu006946.1, Oeu005942.1, Oeu039037.3, Oeu013648.1, Oeu060755.1, Oeu028185.1, Oeu022466.1, Oeu013159.1, Oeu057624.1, Oeu004136.2, Oeu018555.1, Oeu025252.1,
Oeu056677.1, Oeu001743.1, Oeu041360.1, Oeu033298.1, Oeu037763.2, Oeu023684.3, Oeu052078.1, Oeu025432.1, Oeu025687.1, Oeu028990.1, Oeu046026.1, Oeu037291.1, Oeu008379.1, Oeu064675.1, Oeu056950.1, Oeu057597.1, Oeu022452.1, Oeu022359.1, Oeu022800.1, Oeu009858.1, Oeu003451.1, Oeu021560.1, Oeu055452.2, Oeu041359.1, Oeu048345.1,
Oeu041318.2, Oeu054128.1, Oeu010675.2, Oeu025466.3, Oeu027307.1, Oeu038763.1, Oeu048340.1, Oeu047227.1, Oeu035959.1, Oeu042950.1, Oeu000393.1, Oeu046818.1, Oeu050326.1, Oeu036513.2, Oeu033775.1, Oeu013765.3, Oeu010183.1, Oeu039968.1, Oeu006090.1, Oeu046678.1, Oeu004017.1, Oeu058344.1, Oeu057902.1, Oeu047093.1, Oeu016115.2,
Oeu017334.1, Oeu016707.1, Oeu025612.1, Oeu050175.1, Oeu014368.1, Oeu024405.1, Oeu023855.2, Oeu064261.1, Oeu017913.1, Oeu035816.1, Oeu049153.1, Oeu045386.3, Oeu007194.1, Oeu041809.2, Oeu041100.1

RNA processing > RNA 3'-end processing (55):
Oeu000252.1, Oeu002166.1, Oeu002328.2, Oeu002530.1, Oeu002531.3, Oeu002726.2, Oeu005484.1, Oeu005960.1, Oeu006113.1, Oeu008411.2, Oeu008650.1, Oeu008651.1, Oeu012668.1, Oeu013671.1, Oeu014424.1, Oeu015728.1, Oeu015885.1, Oeu017130.1, Oeu018626.2, Oeu019236.3, Oeu020418.1, Oeu021359.1, Oeu021730.2, Oeu021783.1, Oeu022586.1,
Oeu022895.1, Oeu024261.1, Oeu024896.1, Oeu025253.2, Oeu025403.1, Oeu026546.1, Oeu028430.1, Oeu030871.1, Oeu032405.1, Oeu033202.1, Oeu033333.1, Oeu033888.1, Oeu034119.1, Oeu036611.1, Oeu039828.1, Oeu044166.2, Oeu046919.1, Oeu048381.2, Oeu048894.1, Oeu050477.1, Oeu051649.1, Oeu056247.1, Oeu056801.1, Oeu057771.2, Oeu058474.2,
Oeu059675.1, Oeu059692.1, Oeu060303.1, Oeu062751.1, Oeu064714.1

RNA processing > RNA surveillance (77):
- Oeu047835.2
- Oeu058503.1
- Oeu041874.1
- Oeu047890.1
- Oeu018295.1
- Oeu053288.1
- Oeu010889.1
- Oeu035015.2
- Oeu006227.1
- Oeu004519.3
- Oeu027724.1
- Oeu000038.3
- Oeu017029.1
- Oeu059066.2
- Oeu062674.2
- Oeu056981.1
- Oeu052532.1
- Oeu000156.1
- Oeu051660.1
- Oeu017385.1
- Oeu035612.2
- Oeu016899.1
- Oeu007201.1
- Oeu009313.1
- Oeu007055.2
- Oeu056353.1
- Oeu028627.2
- Oeu061519.1
- Oeu049405.1
- Oeu030983.1
- Oeu043861.1
- Oeu031464.1
- Oeu028825.1
- Oeu035574.3
- Oeu012456.1
- Oeu017237.1
- Oeu005412.1
- Oeu047709.3
- Oeu057582.1
- Oeu062274.1
- Oeu006813.1
- Oeu032874.2
- Oeu048785.2
- Oeu064574.1
- Oeu017963.1
- Oeu003833.1
- Oeu027351.4
- Oeu025886.1
- Oeu005668.1
- Oeu036086.1
- Oeu017945.1
- Oeu005542.2
- Oeu052010.1
- Oeu036584.1
- Oeu025934.1
- Oeu047172.1
- Oeu026625.1
- Oeu019888.4
- Oeu064576.1
- Oeu017031.1
- Oeu017646.1
- Oeu001248.1
- Oeu007335.1
- Oeu026879.1
- Oeu013596.1
- Oeu058500.1
- Oeu035987.1
- Oeu012680.1
- Oeu054527.2
- Oeu032039.2
- Oeu054828.1
- Oeu033973.1
- Oeu051308.2
- Oeu062136.1
- Oeu060551.2
- Oeu009627.1
- Oeu063862.1

RNA processing > RNA modification (108):
- Oeu018622.1
- Oeu053188.1
- Oeu054869.1
- Oeu010650.2
- Oeu005620.2
- Oeu061601.1
- Oeu014023.1
- Oeu000228.1
- Oeu060894.1
- Oeu008914.1
- Oeu019017.1
- Oeu040654.1
- Oeu038966.1
- Oeu010588.1
- Oeu046785.1
- Oeu054631.1
- Oeu044753.1
- Oeu020149.1
- Oeu008916.1
- Oeu023268.1
- Oeu027201.4
- Oeu009445.1
- Oeu061128.1
- Oeu021205.1
- Oeu002796.1
- Oeu014587.1
- Oeu006567.1
- Oeu030537.4
- Oeu036951.3
- Oeu055503.2
- Oeu020873.1
- Oeu012203.1
- Oeu062502.1
- Oeu054699.1
- Oeu056358.1
- Oeu063902.1
- Oeu022711.1
- Oeu032965.1
- Oeu060007.1
- Oeu022759.1
- Oeu023973.1
- Oeu056635.1
- Oeu033855.1
- Oeu055646.2
- Oeu046334.1
- Oeu037053.1
- Oeu035304.1
- Oeu064557.2
- Oeu035604.1
- Oeu043724.2
- Oeu059598.1
- Oeu054285.1
- Oeu050256.1
- Oeu003681.1
- Oeu021477.1
- Oeu021025.1
- Oeu020872.1
- Oeu017307.1
- Oeu001442.2
- Oeu057850.1
- Oeu060938.1
- Oeu025891.1
- Oeu011180.1
- Oeu044369.1
- Oeu041197.1
- Oeu064402.1
- Oeu006771.1
- Oeu010742.3
- Oeu013752.1
- Oeu035645.2
- Oeu004424.1
- Oeu002575.1
- Oeu039937.1
- Oeu002863.1
- Oeu046302.1
- Oeu044752.1
- Oeu054743.1
- Oeu034436.1
- Oeu018153.1
- Oeu019380.3
- Oeu052821.2
- Oeu056357.1
- Oeu056356.1
- Oeu025962.1
- Oeu061298.1
- Oeu036110.1
- Oeu025576.2
- Oeu025741.1
- Oeu014380.1
- Oeu005097.1
- Oeu017944.1
- Oeu057051.1
- Oeu014217.2
- Oeu054942.1
- Oeu041540.1
- Oeu036963.3
- Oeu002862.1
- Oeu060673.3
- Oeu012929.1
- Oeu064602.3
- Oeu064600.3
- Oeu056039.1
- Oeu002864.1
- Oeu025750.1
- Oeu000958.1
- Oeu005742.1
- Oeu043515.2
- Oeu002490.2

RNA processing > ribonuclease activities (26):
- Oeu000372.4
- Oeu007376.2
- Oeu009155.1
- Oeu009158.1
- Oeu011201.1
- Oeu015905.1
- Oeu018504.1
- Oeu020615.1
- Oeu022630.1
- Oeu024036.1
- Oeu026125.1
- Oeu026861.1
- Oeu029325.1
- Oeu029421.1
- Oeu031543.1
- Oeu038981.1
- Oeu040356.1
- Oeu049922.1
- Oeu050907.1
- Oeu051148.1
- Oeu054519.1
- Oeu055421.1
- Oeu058515.3
- Oeu060085.1
- Oeu062565.1
- Oeu062570.2

RNA processing > RNA chaperone activities (7):
- Oeu005137.1
- Oeu006674.1
- Oeu012185.1
- Oeu030043.1
- Oeu035316.1
- Oeu062937.1
- Oeu063292.1

RNA processing > mRNA sequestration (42):
Oeu049999.2, Oeu003695.1, Oeu007584.1, Oeu020118.2, Oeu033196.1, Oeu006738.2, Oeu010794.1, Oeu010995.1, Oeu039651.3, Oeu000336.1, Oeu044724.1, Oeu048289.1, Oeu031607.1, Oeu048255.1, Oeu004590.1, Oeu001477.2, Oeu010580.4, Oeu025535.3, Oeu006562.2, Oeu025293.1, Oeu036236.4, Oeu049674.1, Oeu008135.1, Oeu036074.1, Oeu051214.1,
Oeu021464.1, Oeu023103.1, Oeu064392.1, Oeu004696.1, Oeu013668.4, Oeu036356.1, Oeu060107.2, Oeu033891.3, Oeu011218.1, Oeu061877.2, Oeu059610.1, Oeu033784.1, Oeu009558.1, Oeu063912.1, Oeu051023.3, Oeu009756.1, Oeu052411.1

RNA processing > mRNA silencing (32):
Oeu017562.1, Oeu007601.1, Oeu017765.1, Oeu057301.1, Oeu014331.2, Oeu026659.2, Oeu058730.1, Oeu059735.1, Oeu064142.1, Oeu002374.1, Oeu038483.1, Oeu061199.1, Oeu008437.1, Oeu008624.1, Oeu064144.1, Oeu011672.1, Oeu062741.1, Oeu037533.1, Oeu026736.3, Oeu022227.1, Oeu049888.1, Oeu029558.1, Oeu021898.3, Oeu028569.1, Oeu035437.1,
Oeu053262.1, Oeu057678.1, Oeu039015.1, Oeu021921.1, Oeu064143.1, Oeu042979.1, Oeu052809.1
